# RNA degradation - Parathermosynechococcus lividus
KEGG pathway slw03018
Organism: Parathermosynechococcus lividus (Prokaryotes > Bacteria > Cyanobacteriota > Parathermosynechococcus)
Projected from a reference pathway through KEGG orthologs, so not all of it need apply to this organism.
Class: Genetic Information Processing > Folding, sorting and degradation

## Genes
* BRW62_00460: ribonuclease E/G [K08300; EC 3.1.26.12]
* BRW62_02270: phosphopyruvate hydratase [K01689; EC 4.2.1.11]
* BRW62_05950: polyribonucleotide nucleotidyltransferase [K00962; EC 2.7.7.8]
* BRW62_09860: recombinase RecQ [K03654; EC 5.6.2.4]
* BRW62_03840: ribonuclease J [K12574; EC 3.1.-.-]
* BRW62_02805: molecular chaperone DnaK [K04043]
* BRW62_01040: molecular chaperone DnaK [K04043]
* BRW62_02610: chaperonin GroL [K04077; EC 5.6.1.7]
* BRW62_07725: chaperonin GroL [K04077; EC 5.6.1.7]
* BRW62_05110: RNA-binding protein hfq [K03666]
* BRW62_03395: RNA degradosome polyphosphate kinase [K00937; EC 2.7.4.1]
